AGORA2 Photorhabdus luminescens H1 H1 C1: Butanoate metabolism
Organism: Photorhabdus luminescens H1 H1 C1
5 reactions and 7 genes.
Reactions are grouped by the subsystem they have in other AGORA2 strains.

1. Acetyl-CoA:acetoacetyl-CoA transferase, reversible (ACACCTr), EC 2.8.3.8
   Acetoacetyl-CoA + Acetate <-> Acetoacetate + Acetyl-CoA  (cytoplasm)
   Genes: C6H66_RS00595 and C6H66_RS00600

2. Acetyl-CoA:butyrate-CoA transferase, reversible (BUTCTr), EC 2.8.3.8
   Acetate + Butanoyl-CoA <-> Acetyl-CoA + Butyrate  (cytoplasm)
   Genes: C6H66_RS00595 and C6H66_RS00600

3. acyl-CoA dehydrogenase (butanoyl-CoA) (ACOAD1), EC 1.3.8.1
   crotonoyl-CoA(4-) + H+ + NADH <-> Butanoyl-CoA + NAD+  (cytoplasm)
   Genes: C6H66_RS16445 or C6H66_RS08180

4. acetoacetyl-CoA reductase reversible (PHPB2i)
   Acetoacetyl-CoA + H+ + NADPH -> (S)-3-hydroxybutanoyl-CoA(4-) + NADP+  (cytoplasm)
   Genes: C6H66_RS02485

5. (S)-3-Hydroxybutanoyl-coa[c] 3-epimerase (3HBCOAE), EC 5.1.2.3
   (S)-3-hydroxybutanoyl-CoA(4-) <-> (R)-3-hydroxybutanoyl-CoA(4-)  (cytoplasm)
   Genes: C6H66_RS01470 or C6H66_RS04320

Genes: C6H66_RS01470, C6H66_RS04320, C6H66_RS00595, C6H66_RS00600, C6H66_RS16445, C6H66_RS08180, C6H66_RS02485